# Cytoskeleton organisation > microtubular network > Kinesin microtubule-based motor protein activities > motor protein (Kinesin-4)

Organism: Oryza sativa Kitaake
Source: MapMan bin assignment (PLAZA 5.0)

Genes assigned to this bin (2):
- OsKitaake02g329900
- OsKitaake09g006700

Identifier: 20.1.3.3
Parent bin: Cytoskeleton organisation > microtubular network > Kinesin microtubule-based motor protein activities
